L-proline biosynthesis in Corynebacterium durum F0235

Class: Amino-acid biosynthesis. Proteins placed by automatic annotation (unreviewed entries).

Sub-pathway: L-glutamate 5-semialdehyde from L-glutamate
Step 1 of 2: glutamate 5-kinase (EC 2.7.2.11). Genes: proB (HMPREF9997_01911, L1MEG0)
  L-glutamate + ATP = L-glutamyl 5-phosphate + ADP [RHEA:14877]
Step 2 of 2: glutamate-5-semialdehyde dehydrogenase (EC 1.2.1.41). Genes: proA (HMPREF9997_01910, L1MER0)
  L-glutamate 5-semialdehyde + phosphate + NADP(+) = L-glutamyl 5-phosphate + NADPH + H(+) [RHEA:19541]

Sub-pathway: L-proline from L-glutamate 5-semialdehyde
Step 1 of 1: pyrroline-5-carboxylate reductase (EC 1.5.1.2). Genes: proC (HMPREF9997_00587, L1MJV4)
  L-proline + NAD(+) = (S)-1-pyrroline-5-carboxylate + NADH + 2 H(+) [RHEA:14105]
  L-proline + NADP(+) = (S)-1-pyrroline-5-carboxylate + NADPH + 2 H(+) [RHEA:14109]
